L-isoleucine biosynthesis in Alkalilimnicola ehrlichii MLHE-1

Class: Amino-acid biosynthesis. Proteins placed by automatic annotation (unreviewed entries).

Sub-pathway: 2-oxobutanoate from L-threonine
Step 1 of 1: threonine ammonia-lyase (EC 4.3.1.19). Genes: ilvA (Mlg_0087, Q0ACJ3)
  L-threonine = 2-oxobutanoate + NH4(+) [RHEA:22108]

Sub-pathway: L-isoleucine from 2-oxobutanoate
Step 1 of 4: acetolactate synthase (EC 2.2.1.6). Genes: Mlg_2038 (Q0A707), Mlg_0543 (Q0AB90)
  2 pyruvate + H(+) = (2S)-2-acetolactate + CO2 [RHEA:25249]
Step 3 of 4: dihydroxy-acid dehydratase (EC 4.2.1.9). Genes: ilvD (Mlg_1553, Q0A8D7), ilvD (Mlg_0418, Q0ABL5)
  (2R)-2,3-dihydroxy-3-methylbutanoate = 3-methyl-2-oxobutanoate + H2O [RHEA:24809]
  (2R,3R)-2,3-dihydroxy-3-methylpentanoate = (S)-3-methyl-2-oxopentanoate + H2O [RHEA:27694]
Step 4 of 4: branched-chain-amino-acid transaminase (EC 2.6.1.42). Genes: ilvE (Mlg_2699, Q0A548)
  L-leucine + 2-oxoglutarate = 4-methyl-2-oxopentanoate + L-glutamate [RHEA:18321]
  L-isoleucine + 2-oxoglutarate = (S)-3-methyl-2-oxopentanoate + L-glutamate [RHEA:24801]
  L-valine + 2-oxoglutarate = 3-methyl-2-oxobutanoate + L-glutamate [RHEA:24813]
